CTP biosynthesis via salvage pathway in Chelonoidis abingdonii

Class: Pyrimidine metabolism. Proteins placed by automatic annotation (unreviewed entries).

Sub-pathway: CTP from cytidine
Step 1 of 3: uridine/cytidine kinase (EC 2.7.1.48). Genes: UCKL1 (A0A8C0FY56), ENSCABG00000015354.1 (A0A8C0H9S6)
  uridine + ATP = UMP + ADP + H(+) [RHEA:16825]
  cytidine + ATP = CMP + ADP + H(+) [RHEA:24674]
Step 1 of 3: uridine/cytidine kinase (EC 2.7.1.48). Genes: UCKL1 (A0A8C0G2W3), UCK1 (A0A8C0GEP3), UCK2 (A0A8C0J0T1)
  cytidine + ATP = CMP + ADP + H(+) [RHEA:24674]
  uridine + ATP = UMP + ADP + H(+) [RHEA:16825]
